Zosma279g00090 targets
Zostera marina, PlantRegMap

Method: promoter scan with the factor's binding motif, no further support

Genes with the motif in their promoter (192):
Zosma100g00260, Zosma101g00650, Zosma101g00660, Zosma103g00560, Zosma106g00220, Zosma106g00230, Zosma106g00480, Zosma10g00490, Zosma10g00890, Zosma10g01260, Zosma113g00610, Zosma114g00890, Zosma117g00120, Zosma117g00330, Zosma117g00360, Zosma118g00290, Zosma11g00070, Zosma120g00230, Zosma1216g00020, Zosma122g00150, Zosma123g00380, Zosma129g00340, Zosma130g00130, Zosma135g00200, Zosma135g00210,
Zosma13g00400, Zosma13g00480, Zosma13g01020, Zosma13g01030, Zosma13g01310, Zosma140g00050, Zosma140g00240, Zosma143g00110, Zosma144g00140, Zosma144g00370, Zosma146g00700, Zosma14g00110, Zosma14g00190, Zosma14g00310, Zosma154g00070, Zosma154g00080, Zosma154g00180, Zosma157g00200, Zosma157g00210, Zosma15g01010, Zosma160g00060, Zosma161g00490, Zosma161g00510, Zosma162g00590, Zosma164g00320,
Zosma165g00420, Zosma166g00740, Zosma169g00550, Zosma171g00230, Zosma171g00280, Zosma171g00310, Zosma172g00090, Zosma172g00190, Zosma177g00090, Zosma177g00100, Zosma17g00080, Zosma17g01090, Zosma183g00260, Zosma185g00380, Zosma189g00340, Zosma18g00060, Zosma197g00110, Zosma197g00190, Zosma1g02590, Zosma1g03440, Zosma200g00090, Zosma201g00060, Zosma202g00080, Zosma204g00060, Zosma205g00080,
Zosma207g00130, Zosma207g00230, Zosma207g00240, Zosma2082g00020, Zosma208g00210, Zosma20g01230, Zosma21g00060, Zosma21g00510, Zosma21g00610, Zosma226g00050, Zosma228g00010, Zosma22g00540, Zosma22g01280, Zosma230g00130, Zosma238g00170, Zosma23g00150, Zosma243g00020, Zosma24g00230, Zosma24g00390, Zosma24g00470, Zosma251g00270, Zosma252g00190, Zosma25g00180, Zosma262g00130, Zosma265g00170,
Zosma26g00910, Zosma272g00060, Zosma27g00730, Zosma289g00310, Zosma28g00140, Zosma290g00140, Zosma292g00060, Zosma299g00030, Zosma29g00040, Zosma2g01900, Zosma2g02360, Zosma306g00260, Zosma306g00270, Zosma310g00040, Zosma313g00270, Zosma32g00160, Zosma32g00260, Zosma32g00380, Zosma33g01330, Zosma34g00690, Zosma34g00920, Zosma35g00680, Zosma35g00690, Zosma379g00130, Zosma379g00180,
Zosma37g00890, Zosma38g00140, Zosma393g00110, Zosma39g00620, Zosma3g00090, Zosma418g00110, Zosma42g00670, Zosma42g01090, Zosma4328g00010, Zosma43g00750, Zosma43g00760, Zosma440g00150, Zosma44g00430, Zosma467g00080, Zosma46g00180, Zosma48g00530, Zosma48g00620, Zosma49g00250, Zosma4g00760, Zosma4g00770, Zosma50g00630, Zosma52g00060, Zosma54g01170, Zosma55g00460, Zosma56g00630,
Zosma56g00640, Zosma56g00990, Zosma56g01290, Zosma5729g00010, Zosma58g00080, Zosma5g00750, Zosma64g00390, Zosma64g00400, Zosma67g00180, Zosma69g00170, Zosma69g00800, Zosma6g00390, Zosma6g00400, Zosma6g00780, Zosma6g01410, Zosma6g01520, Zosma6g01850, Zosma6g01900, Zosma70g00090, Zosma70g00470, Zosma70g00490, Zosma72g00500, Zosma73g00160, Zosma74g00170, Zosma74g00210,
Zosma75g00020, Zosma77g00410, Zosma7g01180, Zosma7g01590, Zosma7g01710, Zosma8185g00010, Zosma81g01070, Zosma82g00520, Zosma862g00010, Zosma87g00930, Zosma88g00100, Zosma93g00710, Zosma95g00440, Zosma96g00450, Zosma97g00700, Zosma97g00790, Zosma9g00060
